Protoporphyrin-IX biosynthesis in Magnetospirillum moscoviense

Class: Porphyrin-containing compound metabolism. Proteins placed by automatic annotation (unreviewed entries).

Sub-pathway: 5-aminolevulinate from L-glutamyl-tRNA(Glu)
Step 1 of 2: glutamyl-tRNA reductase (EC 1.2.1.70). Genes: hemA (A6A05_02745, A0A178MJZ6)
  (S)-4-amino-5-oxopentanoate + tRNA(Glu) + NADP(+) = L-glutamyl-tRNA(Glu) + NADPH + H(+) [RHEA:12344]

Sub-pathway: 5-aminolevulinate from glycine
Step 1 of 1: 5-aminolevulinate synthase (EC 2.3.1.37). Genes: A6A05_04755 (A0A178M6U2)
  succinyl-CoA + glycine + H(+) = 5-aminolevulinate + CO2 + CoA [RHEA:12921]

Sub-pathway: coproporphyrinogen-III from 5-aminolevulinate
Step 1 of 4: porphobilinogen synthase (EC 4.2.1.24). Genes: A6A05_12070 (A0A178MP74)
  2 5-aminolevulinate = porphobilinogen + 2 H2O + H(+) [RHEA:24064]
Step 2 of 4: hydroxymethylbilane synthase (EC 2.5.1.61). Genes: hemC (A6A05_12675, A0A178MP95)
  4 porphobilinogen + H2O = hydroxymethylbilane + 4 NH4(+) [RHEA:13185]
Step 4 of 4: uroporphyrinogen decarboxylase (EC 4.1.1.37). Genes: hemE (A6A05_13475, A0A178MLH0)
  uroporphyrinogen III + 4 H(+) = coproporphyrinogen III + 4 CO2 [RHEA:19865]

Sub-pathway: protoporphyrinogen-IX from coproporphyrinogen-III (AdoMet route)
Step 1 of 1: coproporphyrinogen dehydrogenase (EC 1.3.98.3). Genes: A6A05_05700 (A0A178MZK5)
  coproporphyrinogen III + 2 S-adenosyl-L-methionine = protoporphyrinogen IX + 2 5'-deoxyadenosine + 2 L-methionine + 2 CO2 [RHEA:15425]

Sub-pathway: protoporphyrin-IX from protoporphyrinogen-IX
Step 1 of 1. Genes: A6A05_13485 (A0A178MM32)
  protoporphyrinogen IX + 3 A = protoporphyrin IX + 3 AH2 [RHEA:62000]
